Glyoxylate and dicarboxylate metabolism - Pyrobaculum neutrophilum
KEGG pathway tne00630
Organism: Pyrobaculum neutrophilum (Prokaryotes > Archaea > Thermoproteota > Pyrobaculum)
Projected from a reference pathway through KEGG orthologs, so not all of it need apply to this organism.
Class: Metabolism > Carbohydrate metabolism

## Glyoxylate cycle (module M00012, partly present)
1. Acetyl-CoA + Oxaloacetate <=> Citrate. Citrate + CoA <=> Acetyl-CoA + H2O + Oxaloacetate (R00351, EC 2.3.3.1, 2.3.3.5). Catalysed by citrate synthase: Tneu_0713.
2. Citrate <=> cis-Aconitate. Citrate <=> cis-Aconitate + H2O (R01325, EC 4.2.1.3). Catalysed by aconitate hydratase: Tneu_0614.
3. cis-Aconitate <=> Isocitrate. Isocitrate <=> cis-Aconitate + H2O (R01900, EC 4.2.1.3). Catalysed by aconitate hydratase: Tneu_0614.
4. Isocitrate => Glyoxylate. Reaction R00479. No gene is listed for this step.
5. Acetyl-CoA + Glyoxylate => (S)-Malate. Reaction R00472 or R00473 then R10612. No gene is listed for this step.
6. (S)-Malate <=> Oxaloacetate. (S)-Malate + NAD+ <=> Oxaloacetate + NADH + H+ (R00342, EC 1.1.1.37). Catalysed by malate dehydrogenase: Tneu_1509.

## Further reactions
- Acetyl-CoA => Acetoacetyl-CoA. 2 Acetyl-CoA <=> CoA + Acetoacetyl-CoA (R00238, EC 2.3.1.9). Catalysed by acetyl-CoA C-acetyltransferase: Tneu_0249, Tneu_1358.
- 2-Phosphoglycolate => Glycolate. 2-Phosphoglycolate + H2O <=> Glycolate + Orthophosphate (R01334, EC 3.1.3.18). Catalysed by phosphoglycolate phosphatase: Tneu_0866.
- Glycolate + Oxygen <=> Glyoxylate + Hydrogen peroxide (R00475, EC 1.1.3.15). Catalysed by glycolate dehydrogenase FAD-linked subunit: Tneu_1281.
- Glyoxylate + L-Glutamate => 2-Oxoglutarate + Glycine. Glycine + 2-Oxoglutarate <=> Glyoxylate + L-Glutamate (R00372, EC 2.6.1.-). Catalysed by 2-aminoadipate transaminase: Tneu_1466.
- Glyoxylate => Glycine. L-Alanine + Glyoxylate <=> Pyruvate + Glycine (R00369, EC 2.6.1.-). Catalysed by 2-aminoadipate transaminase: Tneu_1466.
- Glycine => L-Serine. 5,10-Methylenetetrahydrofolate + Glycine + H2O <=> Tetrahydrofolate + L-Serine (R00945, EC 2.1.2.1). Catalysed by glycine hydroxymethyltransferase: Tneu_0045.
- Formate <=> CO2. Formate + NAD+ <=> H+ + CO2 + NADH (R00519, EC 1.17.1.9). Catalysed by formate dehydrogenase major subunit: Tneu_1056; formate dehydrogenase iron-sulfur subunit: Tneu_1055; formate dehydrogenase subunit gamma: Tneu_0355, Tneu_1054, Tneu_1063.
- Glycolate => Glyoxylate. Glycolate + Acceptor <=> Glyoxylate + Reduced acceptor (R00476, EC 1.1.99.14). Catalysed by glycolate dehydrogenase FAD-linked subunit: Tneu_1281.
- L-Glutamate => L-Glutamine. ATP + L-Glutamate + Ammonia <=> ADP + Orthophosphate + L-Glutamine (R00253, EC 6.3.1.2). Catalysed by glutamine synthetase: Tneu_0456.
- Acetate => Acetyl-CoA. ATP + Acetate + CoA <=> AMP + Diphosphate + Acetyl-CoA (R00235, EC 6.2.1.1). Catalysed by acetyl-CoA synthetase: Tneu_0385, Tneu_1843.
